One subsystem of Photobacterium_phosphoreum_MAG_03_testmultiplegenomes (TheMEMOLab/SalmonMicrobialGenomeAtlas_SMGA), a genome-scale metabolic model of Photobacterium phosphoreum: 5 reactions and 4 genes.
The model file names no subsystems; reactions are grouped by the subsystem or pathway that their identifiers have in BiGG, VMH, KEGG or MetaCyc, so a group may be only a fragment of its pathway.

1. 1D myo Inositol 3 phosphate phosphohydrolase, EC 3.1.3.25
   H2O + 1D-myo-Inositol 3-phosphate => Phosphate + Myo-Inositol  (cytosol)
   Genes: Photobacterium_phosphoreum_MAG_03__testmultiplegenomes.RAST.CDS.2224

2. dTTP alpha D glucose 1 phosphate thymidylyltransferase, EC 2.7.7.24
   D-Glucose 1-phosphate + DTTP => Diphosphate + DTDPglucose  (cytosol)
   Genes: unknown gene

3. dTDPglucose 4 6 hydro lyase, EC 4.2.1.46
   DTDPglucose => H2O + DTDP-4-dehydro-6-deoxy-D-glucose  (cytosol)
   Genes: Photobacterium_phosphoreum_MAG_03__testmultiplegenomes.RAST.CDS.261 or Photobacterium_phosphoreum_MAG_03__testmultiplegenomes.RAST.CDS.62 or Photobacterium_phosphoreum_MAG_03__testmultiplegenomes.RAST.CDS.499

4. dTDP 4 dehydro 6 deoxy D glucose 3 5 epimerase, EC 5.1.3.13
   DTDP-4-dehydro-6-deoxy-D-glucose => DTDP-4-dehydro-6-deoxy-L-mannose  (cytosol)
   Genes: unknown gene

5. dTDP 6 deoxy L mannose NADP plus 4 oxidoreductase, EC 1.1.1.133
   H+ + NADPH + DTDP-4-dehydro-6-deoxy-L-mannose => NADP+ + DTDP-L-rhamnose  (cytosol)
   Genes: unknown gene

Genes: Photobacterium_phosphoreum_MAG_03__testmultiplegenomes.RAST.CDS.2224, Photobacterium_phosphoreum_MAG_03__testmultiplegenomes.RAST.CDS.261, Photobacterium_phosphoreum_MAG_03__testmultiplegenomes.RAST.CDS.62, Photobacterium_phosphoreum_MAG_03__testmultiplegenomes.RAST.CDS.499

Subsystem: Streptomycin biosynthesis